Pathway: Terpenoid backbone biosynthesis - Streptococcus cristatus
KEGG pathway soi00900
Organism: Streptococcus cristatus (Prokaryotes > Bacteria > Bacilli > Streptococcus)
Projected from a reference pathway through KEGG orthologs, so not all of it need apply to this organism.
Class: Metabolism > Metabolism of terpenoids and polyketides

[C10-C20 isoprenoid biosynthesis, bacteria (module M00364, complete in this genome)]
1. Dimethylallyl diphosphate + Isopentenyl diphosphate => Geranyl diphosphate. Dimethylallyl diphosphate + Isopentenyl diphosphate <=> Diphosphate + Geranyl diphosphate (R01658, EC 2.5.1.1). Catalysed by geranylgeranyl diphosphate synthase, type II: I872_05610.
2. Geranyl diphosphate + Isopentenyl diphosphate => trans,trans-Farnesyl diphosphate. Geranyl diphosphate + Isopentenyl diphosphate <=> Diphosphate + trans,trans-Farnesyl diphosphate (R02003, EC 2.5.1.10). Catalysed by geranylgeranyl diphosphate synthase, type II: I872_05610.
3. trans,trans-Farnesyl diphosphate + Isopentenyl diphosphate => Geranylgeranyl diphosphate. trans,trans-Farnesyl diphosphate + Isopentenyl diphosphate <=> Diphosphate + Geranylgeranyl diphosphate (R02061, EC 2.5.1.29). Catalysed by geranylgeranyl diphosphate synthase, type II: I872_05610.

[C5 isoprenoid biosynthesis, mevalonate pathway (module M00095, partly present)]
1. Acetyl-CoA <=> Acetoacetyl-CoA. 2 Acetyl-CoA <=> CoA + Acetoacetyl-CoA (R00238, EC 2.3.1.9). Catalysed by acetyl-CoA C-acetyltransferase: I872_04625.
2. Acetoacetyl-CoA + Acetyl-CoA => (S)-3-Hydroxy-3-methylglutaryl-CoA. (S)-3-Hydroxy-3-methylglutaryl-CoA + CoA <=> Acetyl-CoA + H2O + Acetoacetyl-CoA (R01978, EC 2.3.3.10). Catalysed by hydroxymethylglutaryl-CoA synthase: I872_08840.
3. (S)-3-Hydroxy-3-methylglutaryl-CoA => (R)-Mevalonate. Reaction R02082. No gene is listed for this step.
4. (R)-Mevalonate => (R)-5-Phosphomevalonate. ATP + (R)-Mevalonate <=> ADP + (R)-5-Phosphomevalonate (R02245, EC 2.7.1.36). Catalysed by mevalonate kinase: I872_09055.
5. (R)-5-Phosphomevalonate => (R)-5-Diphosphomevalonate. ATP + (R)-5-Phosphomevalonate <=> ADP + (R)-5-Diphosphomevalonate (R03245, EC 2.7.4.2). Catalysed by phosphomevalonate kinase: I872_09045.
6. (R)-5-Diphosphomevalonate => Isopentenyl diphosphate. ATP + (R)-5-Diphosphomevalonate <=> ADP + Orthophosphate + Isopentenyl diphosphate + CO2 (R01121, EC 4.1.1.33). Catalysed by diphosphomevalonate decarboxylase: I872_09050.
7. Isopentenyl diphosphate <=> Dimethylallyl diphosphate (R01123, EC 5.3.3.2). Catalysed by isopentenyl-diphosphate Delta-isomerase: I872_09040.

[Further reactions]
  (S)-3-Hydroxy-3-methylglutaryl-CoA <=> (R)-Mevalonate. (R)-Mevalonate + CoA + 2 NAD+ <=> (S)-3-Hydroxy-3-methylglutaryl-CoA + 2 NADH + 2 H+ (R02081, EC 1.1.1.88). Catalysed by hydroxymethylglutaryl-CoA reductase: I872_08835.
  trans,trans-Farnesyl diphosphate => di-trans,poly-cis-Undecaprenyl diphosphate. trans,trans-Farnesyl diphosphate + 8 Isopentenyl diphosphate <=> di-trans,poly-cis-Undecaprenyl diphosphate + 8 Diphosphate (R06447, EC 2.5.1.31). Catalysed by undecaprenyl diphosphate synthase: I872_06200.

[Modules complete in this genome]
  C10-C20 isoprenoid biosynthesis, bacteria (M00364)
